Pathway: SNARE interactions in vesicular transport - Aspergillus flavus
KEGG pathway afv04130
Organism: Aspergillus flavus (Eukaryotes > Fungi > Ascomycetes > Eurotiomycetes)
The steps and any description are KEGG's general ones. This genome's genes are matched to them by orthology.
Class: Genetic Information Processing > Folding, sorting and degradation

Interactions and regulation (reference wiring, genes placed by orthology)
* AFLA_002148 [VAMP4] activates AFLA_010268 [STX1B_2_3]/AFLA_013796 [STX1B_2_3].
* AFLA_002148 [VAMP4] activates the complex of AFLA_000445 [STX16] + AFLA_011911 [TLG1] + AFLA_000522 [VTI1].
* AFLA_006930 [YKT6] activates the complex of AFLA_000522 [VTI1] + AFLA_001954 [STX8]/AFLA_005685 [VAM7].
* AFLA_001547 [BET1]/AFLA_002718 [BET1] activates the complex of AFLA_004631 [SEC22] + AFLA_003227 [GOSR2] + AFLA_010524 [STX5].

Genes
* AFLA_010268: hypothetical protein [K08486]
* AFLA_013796: hypothetical protein [K08486]
* AFLA_000445: hypothetical protein [K08489]
* AFLA_010524: hypothetical protein [K08490]
* AFLA_000522: hypothetical protein [K08493]
* AFLA_008857: hypothetical protein [K08495]
* AFLA_003227: hypothetical protein [K08496]
* AFLA_011911: hypothetical protein [K08499]
* AFLA_001954: hypothetical protein [K08501]
* AFLA_005685: hypothetical protein [K08502]
* AFLA_001547: hypothetical protein [K08504]
* AFLA_002718: hypothetical protein [K08504]
* AFLA_002148: hypothetical protein [K08513]
* AFLA_006830: hypothetical protein [K08515]
* AFLA_006930: hypothetical protein [K08516]
* AFLA_004631: hypothetical protein [K08517]
